Methylglyoxal degradation in Pseudidiomarina planktonica

Class: Secondary metabolite metabolism. Proteins placed by automatic annotation (unreviewed entries).

Sub-pathway: (R)-lactate from methylglyoxal
Step 1 of 2: lactoylglutathione lyase (EC 4.4.1.5). Genes: SAMN06297229_1775 (A0A1Y6FVU6)
  (R)-S-lactoylglutathione = methylglyoxal + glutathione [RHEA:19069]
Step 2 of 2: hydroxyacylglutathione hydrolase (EC 3.1.2.6). Genes: gloB (SAMN06297229_1585, A0A1Y6EWF3)
  an S-(2-hydroxyacyl)glutathione + H2O = a 2-hydroxy carboxylate + glutathione + H(+) [RHEA:21864]

Not placed at a step:
Other members. Genes: SAMN06297229_1157 (A0A1Y6EUT4)
